Path2Models BMID000000140329: Polycyclic aromatic hydrocarbon degradation
Organism: Listeria welshimeri serovar 6b (strain ATCC 35897 / DSM 20650 / SLCC5334)
4 reactions and 1 gene.
The model assigns no subsystems; reactions are grouped by the KEGG pathway of their KEGG reaction, so a group may be only a fragment of its pathway. Arrows are two-way because the pipeline did not curate directions.

1. R05657 (MNXR59905_i), EC 2.1.1.-
   1-phenanthrol + CH3-R ⇌ L-argininium(1+) + 1-methoxyphenanthrene  (intracellular)
   Genes: lwe1723
   KEGG R05657

2. R09180 (MNXR61052_i), EC 2.1.1.-
   CH3-R + 1-Hydroxy-6-methoxypyrene ⇌ 1,6-Dimethoxypyrene + L-argininium(1+)  (intracellular)
   Genes: lwe1723
   KEGG R09180

3. R09177 (MNXR18659_i), EC 2.1.1.-
   H(+) + S-adenosyl-L-homocysteine + 1-Methoxypyrene ⇌ S-adenosyl-L-methionine + 1-Hydroxypyrene  (intracellular)
   Genes: lwe1723
   KEGG R09177

4. Protocatechuate:oxygen 3,4-oxidoreductase (decyclizing) (MNXR4119_i), EC 1.13.11.3
   2 H(+) + 3-carboxy-cis,cis-muconate(3-) ⇌ 3,4-dihydroxybenzoate + dioxygen  (intracellular)
   KEGG R01631